Monobactam biosynthesis - Pseudomonas beijingensis
KEGG pathway pbej00261
Organism: Pseudomonas beijingensis (Prokaryotes > Bacteria > other Gammaproteobacteria > Pseudomonas)
Genes are placed on KEGG's reference pathway by orthology. The organism may not use every step.
Only part of this genome's gene assignments is listed here.
Class: Metabolism > Biosynthesis of other secondary metabolites

Reactions
* Sulfate => Adenylyl sulfate. ATP + Sulfate <=> Diphosphate + Adenylyl sulfate (R00529, EC 2.7.7.4). Catalysed by bifunctional enzyme CysN/CysC: cysN (PSH84_01210); sulfate adenylyltransferase subunit 2: cysD (PSH84_01205).
* Pyruvate + L-Aspartate 4-semialdehyde => (2S,4S)-4-Hydroxy-2,3,4,5-tetrahydrodipicolinate. L-Aspartate 4-semialdehyde + Pyruvate <=> (2S,4S)-4-Hydroxy-2,3,4,5-tetrahydrodipicolinate + H2O (R10147, EC 4.3.3.7). Catalysed by 4-hydroxy-tetrahydrodipicolinate synthase: dapA (PSH84_11740).
* (2S,4S)-4-Hydroxy-2,3,4,5-tetrahydrodipicolinate => 2,3,4,5-Tetrahydrodipicolinate. 2,3,4,5-Tetrahydrodipicolinate + NAD+ + H2O <=> (2S,4S)-4-Hydroxy-2,3,4,5-tetrahydrodipicolinate + NADH + H+ (R04198, EC 1.17.1.8). Catalysed by 4-hydroxy-tetrahydrodipicolinate reductase: dapB (PSH84_08710).
* (2S,4S)-4-Hydroxy-2,3,4,5-tetrahydrodipicolinate => 2,3,4,5-Tetrahydrodipicolinate. 2,3,4,5-Tetrahydrodipicolinate + NADP+ + H2O <=> (2S,4S)-4-Hydroxy-2,3,4,5-tetrahydrodipicolinate + NADPH + H+ (R04199, EC 1.17.1.8). Catalysed by 4-hydroxy-tetrahydrodipicolinate reductase: dapB.
